Receptor: DSG1
Organism: Macaca mulatta

Ligands in cell-cell communication lists:
DSC1: listed by ConnectomeDB2025; inferred from the human pair; PMID 27298358
DSC2: listed by ConnectomeDB2025; inferred from the human pair; PMID 27298358
DSC3: listed by ConnectomeDB2025; inferred from the human pair; PMID 27298358